Glycerolipid metabolism - Populus euphratica (Euphrates poplar)
KEGG pathway peu00561
Organism: Populus euphratica (Euphrates poplar) (Eukaryotes > Plants > Eudicots > Willow family)
Genes are placed on KEGG's reference pathway by orthology. The organism may not use every step.
Class: Metabolism > Lipid metabolism

## Triacylglycerol biosynthesis (module M00089, complete in this genome)
1) sn-Glycerol 3-phosphate => 1-Acyl-sn-glycerol 3-phosphate. sn-Glycerol 3-phosphate + Acyl-CoA <=> 1-Acyl-sn-glycerol 3-phosphate + CoA (R00851, EC 2.3.1.15). Catalysed by glycerol-3-phosphate O-acyltransferase: ATS1 (105121515); glycerol-3-phosphate O-acyltransferase 3/4: 105140136, 105140941; glycerol-3-phosphate acyltransferase: 105109659, GPAT6 (105141773), 105121956, 105131110, GPAT8 (105133975), GPAT1 (105139866), 105109592.
2) 1-Acyl-sn-glycerol 3-phosphate => Phosphatidate. Phosphatidate + CoA <=> 1-Acyl-sn-glycerol 3-phosphate + Acyl-CoA (R02241, EC 2.3.1.51). Catalysed by 1-acyl-sn-glycerol-3-phosphate acyltransferase: 105131902; lysocardiolipin and lysophospholipid acyltransferase: 105142820, 105130478, 105120684, 105134766; lysophospholipid acyltransferase: 105129002, 105132166; lysophosphatidic acid acyltransferase / lysophosphatidylinositol acyltransferase: 105126369, 105112269, 105131829, LPAT2 (105122734); TAG lipase / steryl ester hydrolase / phospholipase A2 / LPA acyltransferase: 105131728, SDP1-LIKE (105127632).
3) Phosphatidate => 1,2-Diacyl-sn-glycerol. Phosphatidate + H2O <=> 1,2-Diacyl-sn-glycerol + Orthophosphate (R02239, EC 3.1.3.4). Catalysed by phosphatidate phosphatase LPIN: 105129631, 105113032, 105122057; diacylglycerol diphosphate phosphatase / phosphatidate phosphatase: 105135528, 105135529, 105124300, 105133031.
4) 1,2-Diacyl-sn-glycerol => Triacylglycerol. Triacylglycerol + CoA <=> 1,2-Diacyl-sn-glycerol + Acyl-CoA (R02251, EC 2.3.1.20). Catalysed by diacylglycerol O-acyltransferase 1: 105140456, 105110113, 105112821; diacylglycerol O-acyltransferase 2, plant: DGAT2 (105110902); diacylglycerol O-acyltransferase 3, plant: 105107189, 105108383, 105112082; diacylglycerol/phytol O-acyltransferase: 105131298, 105140591, 105110459, 105140594, 105110461, 105117866, 105131296, 105110462, 105140593.

## Acylglycerol degradation (module M00098, complete in this genome)
1) Triacylglycerol => 1,2-Diacyl-sn-glycerol. Triacylglycerol + H2O <=> 1,2-Diacyl-sn-glycerol + Fatty acid (R02250, EC 3.1.1.3). Catalysed by TAG lipase / steryl ester hydrolase / phospholipase A2 / LPA acyltransferase: 105131728, SDP1-LIKE.
2) 1,2-Diacyl-sn-glycerol => 1-Acylglycerol. 1,2-Diacyl-sn-glycerol + H2O <=> 1-Acylglycerol + Fatty acid (R02687, EC 3.1.1.3). Catalysed by TAG lipase / steryl ester hydrolase / phospholipase A2 / LPA acyltransferase: 105131728, SDP1-LIKE.
3) 1-Acylglycerol => Glycerol. 1-Acylglycerol + H2O <=> Glycerol + Fatty acid (R01351, EC 3.1.1.23). Catalysed by acylglycerol lipase: 105142047, 105136304, 105108202, 105138756, 105123513.

## Sulfoquinovosyldiacylglycerol (SQDG) biosynthesis, glucose-1P => SQDG (module M01048, complete in this genome)
1) D-Glucose 1-phosphate => UDP-glucose. UTP + D-Glucose 1-phosphate <=> Diphosphate + UDP-glucose (R00289, EC 2.7.7.9). Catalysed by UTP---glucose-1-phosphate uridylyltransferase: UGP3 (105133562).
2) UDP-glucose => UDP-6-sulfoquinovose. UDP-glucose + Sulfite <=> UDP-6-sulfoquinovose + H2O (R05775, EC 3.13.1.1). Catalysed by UDP-sulfoquinovose synthase: SQD1 (105122189).
3) UDP-6-sulfoquinovose + 1,2-Diacyl-sn-glycerol => Sulfoquinovosyldiacylglycerol. UDP-6-sulfoquinovose + 1,2-Diacyl-sn-glycerol <=> Sulfoquinovosyldiacylglycerol + UDP (R06867). Catalysed by sulfoquinovosyltransferase: 105141768, 105121959.

## Further reactions
sn-Glycerol 3-phosphate => Glycerol. sn-Glycerol 3-phosphate + H2O <=> Glycerol + Orthophosphate (R00841, EC 3.1.3.21). Catalysed by (DL)-glycerol-3-phosphatase: 105139284.
Glycerol => sn-Glycerol 3-phosphate. ATP + Glycerol <=> ADP + sn-Glycerol 3-phosphate (R00847, EC 2.7.1.30). Catalysed by glycerol kinase: NHO1 (105139922).
1,2-Diacyl-sn-glycerol => Phosphatidate. ATP + 1,2-Diacyl-sn-glycerol <=> ADP + Phosphatidate (R02240, EC 2.7.1.107). Catalysed by diacylglycerol kinase (ATP): 105130330, 105121264, DGK5 (105142509), DGK1 (105111627), DGK2 (105124501), 105116848.
1,2-Diacyl-3-beta-D-galactosyl-sn-glycerol => Digalactosyl-diacylglycerol. 1,2-Diacyl-3-beta-D-galactosyl-sn-glycerol + UDP-alpha-D-galactose <=> Digalactosyl-diacylglycerol + UDP (R04469, EC 2.4.1.241). Catalysed by digalactosyldiacylglycerol synthase: DGD2 (105133391), 105141035, 105138245.
Digalactosyl-diacylglycerol => 1,2-Diacyl-3-beta-D-galactosyl-sn-glycerol. Digalactosyl-diacylglycerol + H2O <=> 1,2-Diacyl-3-beta-D-galactosyl-sn-glycerol + D-Galactose (R04470, EC 3.2.1.22). Catalysed by alpha-galactosidase: 105135547, 105117687, 105120865, 105141150, 105128085, 105115470.
1,2-Diacyl-3-beta-D-galactosyl-sn-glycerol => 1,2-Diacyl-3-O-[beta-D-galactosyl-(1->6)-beta-D-galactosyl]-sn-glycerol. 2 1,2-Diacyl-3-beta-D-galactosyl-sn-glycerol <=> 1,2-Diacyl-3-O-[beta-D-galactosyl-(1->6)-beta-D-galactosyl]-sn-glycerol + 1,2-Diacyl-sn-glycerol (R04472, EC 2.4.1.184). Catalysed by galactolipid galactosyltransferase: SFR2 (105115657).
1,2-Diacyl-sn-glycerol => 1,2-Diacyl-3-beta-D-galactosyl-sn-glycerol. UDP-alpha-D-galactose + 1,2-Diacyl-sn-glycerol <=> UDP + 1,2-Diacyl-3-beta-D-galactosyl-sn-glycerol (R02691, EC 2.4.1.46). Catalysed by 1,2-diacylglycerol 3-beta-galactosyltransferase: 105134120, 105122665, 105121074, 105130558.
1,2-Diacyl-sn-glycerol => Triacylglycerol. Phospholipid + 1,2-Diacyl-sn-glycerol <=> Lysophospholipid + Triacylglycerol (R05333, EC 2.3.1.158). Catalysed by phospholipid:diacylglycerol acyltransferase: 105133404, 105111967, 105118354, 105136421.
Glycerone => Glycerone phosphate. ATP + Glycerone <=> ADP + Glycerone phosphate (R01011, EC 2.7.1.29). Catalysed by triose/dihydroxyacetone kinase / FAD-AMP lyase (cyclizing): 105133296.
D-Glyceraldehyde <=> D-Glycerate. D-Glyceraldehyde + NAD+ + H2O <=> D-Glycerate + NADH + H+ (R01752, EC 1.2.1.3). Catalysed by aldehyde dehydrogenase (NAD+): ALDH3H1 (105127783), 105139547, 105139548, 105109973, 105128564, 105112268, 105130341, 105107247, 105109452, 105110194, ALDH3F1 (105126661); aldehyde dehydrogenase family 7 member A1: 105133969, 105133435.
D-Glycerate => 3-Phospho-D-glycerate. ATP + D-Glycerate <=> ADP + 3-Phospho-D-glycerate (R01514, EC 2.7.1.31). Catalysed by D-glycerate 3-kinase: 105136381, 105140280.
Glycerol <=> D-Glyceraldehyde. Glycerol + NADP+ <=> D-Glyceraldehyde + NADPH + H+ (R01041, EC 1.1.1.2). Catalysed by alcohol dehydrogenase (NADP+): 105116690, 105116692, 105123673, 105115253, 105126230, 105112384, 105119262.

## Compounds on the reference map, across all species
UDP-glucose; Acyl-CoA; sn-Glycerol 3-phosphate; D-Glucose 1-phosphate; Glycerone phosphate; Glycerol; Fatty acid; Acyl-[acyl-carrier protein]; Glycerone; 3-Phospho-D-glycerate; D-Glycerate; Phosphatidate; Triacylglycerol; D-Glyceraldehyde; 2-Phospho-D-glycerate; 1,2-Diacyl-sn-glycerol; 1-Acyl-sn-glycerol 3-phosphate; 3-Hydroxypropanal; 1-Acylglycerol; Acyl phosphate; Propane-1,3-diol; 1,2-Diacyl-3-beta-D-galactosyl-sn-glycerol; 3-D-Glucosyl-1,2-diacylglycerol; 2-Acyl-3-O-(beta-D-galactosyl)-sn-glycerol; 1,2-Diacyl-3-[3-(alpha-D-N-acetylneuraminyl)-beta-D-galactosyl]-sn-glycerol; 3-beta-D-Galactosyl-sn-glycerol; Digalactosyl-diacylglycerol; Acyl1-monogalactosyl-diacylglycerol; Diglucosyldiacylglycerol; Glycerophosphoglycoglycerolipid; Lipoteichoic acid; 1,2-Diacyl-3-alpha-D-glucosyl-sn-glycerol; alpha-Kojibiosyldiacylglycerol; UDP-6-sulfoquinovose; Sulfoquinovosyldiacylglycerol; Glycerophosphoglycoglycerolipid; Lipoteichoic acid; 1,2-Diacyl-3-O-[beta-D-galactosyl-(1->6)-beta-D-galactosyl]-sn-glycerol

## Modules complete in this genome
Acylglycerol degradation (M00098)
Triacylglycerol biosynthesis (M00089)
Sulfoquinovosyldiacylglycerol (SQDG) biosynthesis, glucose-1P => SQDG (M01048)

## Related pathways
Glycolysis / Gluconeogenesis; Fatty acid degradation; Glycerophospholipid metabolism
